Acetyl-CoA biosynthesis in Jiangella rhizosphaerae

Class: Metabolic intermediate biosynthesis. Proteins placed by automatic annotation (unreviewed entries).

Sub-pathway: acetyl-CoA from acetate
Step 1 of 2: acetate kinase (EC 2.7.2.1). Genes: ackA (DY240_18425, A0A418KN35)
  acetate + ATP = acetyl phosphate + ADP [RHEA:11352]
Step 2 of 2: phosphate acetyltransferase (EC 2.3.1.8). Genes: DY240_18415 (A0A418KMY8)
  acetyl-CoA + phosphate = acetyl phosphate + CoA [RHEA:19521]
